# Amino sugar and nucleotide sugar metabolism - Staphylococcus roterodami
KEGG pathway srot00520
Organism: Staphylococcus roterodami (Prokaryotes > Bacteria > Bacilli > Staphylococcus)
Genes are placed on KEGG's reference pathway by orthology. The organism may not use every step.
Class: Metabolism > Glycan biosynthesis and metabolism

## UDP-MurNAc biosynthesis, Fru-6P => UDP-MurNAc (module M00995, complete in this genome)
Step 1: D-Fructose 6-phosphate => D-Glucosamine 6-phosphate. L-Glutamine + D-Fructose 6-phosphate <=> L-Glutamate + D-Glucosamine 6-phosphate (R00768, EC 2.6.1.16). Catalysed by glutamine---fructose-6-phosphate transaminase (isomerizing): glmS (ML435_10285).
Step 2: D-Glucosamine 6-phosphate <=> alpha-D-Glucosamine 1-phosphate. alpha-D-Glucosamine 1-phosphate <=> D-Glucosamine 6-phosphate (R02060, EC 5.4.2.10). Catalysed by phosphoglucosamine mutase: glmM (ML435_10315).
Step 3: alpha-D-Glucosamine 1-phosphate => N-Acetyl-alpha-D-glucosamine 1-phosphate. Acetyl-CoA + alpha-D-Glucosamine 1-phosphate <=> CoA + N-Acetyl-alpha-D-glucosamine 1-phosphate (R05332, EC 2.3.1.157). Catalysed by bifunctional UDP-N-acetylglucosamine pyrophosphorylase / glucosamine-1-phosphate N-acetyltransferase: glmU (ML435_02205).
Step 4: N-Acetyl-alpha-D-glucosamine 1-phosphate => UDP-N-acetyl-alpha-D-glucosamine. UTP + N-Acetyl-alpha-D-glucosamine 1-phosphate <=> Diphosphate + UDP-N-acetyl-alpha-D-glucosamine (R00416, EC 2.7.7.23). Catalysed by bifunctional UDP-N-acetylglucosamine pyrophosphorylase / glucosamine-1-phosphate N-acetyltransferase: glmU.
Step 5: UDP-N-acetyl-alpha-D-glucosamine => UDP-N-acetyl-3-(1-carboxyvinyl)-D-glucosamine. Phosphoenolpyruvate + UDP-N-acetyl-alpha-D-glucosamine <=> UDP-N-acetyl-3-(1-carboxyvinyl)-D-glucosamine + Orthophosphate (R00660, EC 2.5.1.7). Catalysed by UDP-N-acetylglucosamine 1-carboxyvinyltransferase: murA (ML435_10020), ML435_10140.
Step 6: UDP-N-acetyl-3-(1-carboxyvinyl)-D-glucosamine => UDP-N-acetylmuramate. UDP-N-acetylmuramate + NAD+ <=> UDP-N-acetyl-3-(1-carboxyvinyl)-D-glucosamine + NADH + H+ (R03191, EC 1.3.1.98). Catalysed by UDP-N-acetylmuramate dehydrogenase: ML435_03500. Alternatively: UDP-N-acetylmuramate + NADP+ <=> UDP-N-acetyl-3-(1-carboxyvinyl)-D-glucosamine + NADPH + H+ (R03192, EC 1.3.1.98). Catalysed by UDP-N-acetylmuramate dehydrogenase: ML435_03500.

## UDP-Glc biosynthesis, Glc => UDP-Glc (module M00549, complete in this genome)
Step 1: alpha-D-Glucose => alpha-D-Glucose 6-phosphate. ATP + alpha-D-Glucose <=> ADP + alpha-D-Glucose 6-phosphate (R01786, EC 2.7.1.2). Catalysed by glucokinase: ML435_07245.
Step 2: alpha-D-Glucose 6-phosphate <=> D-Glucose 1-phosphate. D-Glucose 1-phosphate <=> alpha-D-Glucose 6-phosphate (R00959, EC 5.4.2.2). Catalysed by phosphoglucomutase: ML435_11955.
Step 3: D-Glucose 1-phosphate <=> UDP-glucose. UTP + D-Glucose 1-phosphate <=> Diphosphate + UDP-glucose (R00289, EC 2.7.7.9). Catalysed by UTP--glucose-1-phosphate uridylyltransferase: galU (ML435_11995).

## Further reactions
D-Fructose 6-phosphate <=> D-Mannose 6-phosphate. D-Mannose 6-phosphate <=> D-Fructose 6-phosphate (R00772, EC 5.3.1.8). Catalysed by mannose-6-phosphate isomerase: ML435_10235, manA (ML435_12760).
D-Glucosamine 6-phosphate => D-Fructose 6-phosphate. D-Glucosamine 6-phosphate + H2O <=> D-Fructose 6-phosphate + Ammonia (R00765, EC 3.5.99.6). Catalysed by glucosamine-6-phosphate deaminase: nagB (ML435_02630).
UDP-N-acetyl-alpha-D-glucosamine <=> UDP-N-acetyl-D-mannosamine (R00420, EC 5.1.3.14). Catalysed by UDP-N-acetylglucosamine 2-epimerase (non-hydrolysing): wecB (ML435_00650), wecB (ML435_10075).
N-Acetyl-D-mannosamine 6-phosphate <=> N-Acetyl-D-glucosamine 6-phosphate. N-Acetyl-D-glucosamine 6-phosphate <=> N-Acetyl-D-mannosamine 6-phosphate (R02087, EC 5.1.3.9). Catalysed by N-acylglucosamine-6-phosphate 2-epimerase: ML435_01370.
N-Acetyl-D-glucosamine 6-phosphate => D-Glucosamine 6-phosphate. N-Acetyl-D-glucosamine 6-phosphate + H2O <=> D-Glucosamine 6-phosphate + Acetate (R02059, EC 3.5.1.25). Catalysed by N-acetylglucosamine-6-phosphate deacetylase: nagA (ML435_03310).
N-Acetyl-D-glucosamine => N-Acetyl-D-glucosamine 6-phosphate. Protein N(pi)-phospho-L-histidine + N-Acetyl-D-glucosamine <=> Protein histidine + N-Acetyl-D-glucosamine 6-phosphate (R05199, EC 2.7.1.193). Catalysed by sugar PTS system EIIA component: ML435_06615; N-acetylglucosamine PTS system EIICBA or EIICB component: nagE (ML435_08095).
N-Acetylmuramic acid 6-phosphate <=> N-Acetyl-D-glucosamine 6-phosphate. (R)-Lactate + N-Acetyl-D-glucosamine 6-phosphate <=> N-Acetylmuramic acid 6-phosphate + H2O (R08555, EC 4.2.1.126). Catalysed by N-acetylmuramic acid 6-phosphate etherase: murQ (ML435_00795).
N-Acetylmuramate => N-Acetylmuramic acid 6-phosphate. N-Acetylmuramate + Protein N(pi)-phospho-L-histidine <=> N-Acetylmuramic acid 6-phosphate + Protein histidine (R08559, EC 2.7.1.192). Catalysed by sugar PTS system EIIA component: ML435_06615.
alpha-D-Glucose 6-phosphate <=> beta-D-Fructose 6-phosphate (R02740, EC 5.3.1.9). Catalysed by glucose-6-phosphate isomerase: ML435_04325.
alpha-D-Glucose 6-phosphate <=> D-Fructose 6-phosphate (R13199, EC 5.3.1.9). Catalysed by glucose-6-phosphate isomerase: ML435_04325.
D-Fructose => D-Fructose 6-phosphate. ATP + D-Fructose <=> ADP + D-Fructose 6-phosphate (R00760, EC 2.7.1.4). Catalysed by fructokinase: ML435_09710.
D-Glucose => alpha-D-Glucose 6-phosphate. Protein N(pi)-phospho-L-histidine + D-Glucose <=> Protein histidine + alpha-D-Glucose 6-phosphate (R02738, EC 2.7.1.199). Catalysed by sugar PTS system EIIA component: ML435_06615; glucose PTS system EIICBA or EIICB component: ptsG (ML435_00785), ptsG (ML435_12195).

## Modules complete in this genome
UDP-Glc biosynthesis, Glc => UDP-Glc (M00549)
UDP-GlcNAc biosynthesis, prokaryotes, Fru-6P => UDP-GlcNAc (M00909)
UDP-MurNAc biosynthesis, Fru-6P => UDP-MurNAc (M00995)
